Biotin biosynthesis in Aurantiacibacter xanthus

Class: Cofactor biosynthesis. Proteins placed by automatic annotation (unreviewed entries).

Sub-pathway: biotin from 7,8-diaminononanoate
Step 2 of 2: biotin synthase (EC 2.8.1.6). Genes: bioB (D2V17_11275, A0A3A1P2Z8), bioB (D2V17_11530, A0A3A1P4R9)
  (4R,5S)-dethiobiotin + (sulfur carrier)-SH + 2 reduced [2Fe-2S]-[ferredoxin] + 2 S-adenosyl-L-methionine = (sulfur carrier)-H + biotin + 2 5'-deoxyadenosine + 2 L-methionine + 2 oxidized [2Fe-2S]-[ferredoxin] [RHEA:22060]
